DUMP biosynthesis in Fonsecaea nubica

Class: Pyrimidine metabolism. Proteins placed by automatic annotation (unreviewed entries).

Sub-pathway: dUMP from dCTP (dUTP route)
Step 2 of 2: dUTP diphosphatase (EC 3.6.1.23). Genes: AYO20_04074 (A0A178D585)
  dUTP + H2O = dUMP + diphosphate + H(+) [RHEA:10248]
